# Trbv19
Organism: Mus musculus (translated from human by orthology)
Identifier: A0A0B4J1H4

Regulation collected from pathway and interaction resources:
- Ar (Androgen receptor) regulates transcription of Trbv19 [HTRIdb; PMID 20610535]
- Foxp3 (Forkhead box protein P3) regulates transcription of Trbv19 [HTRIdb; PMID 20554955]